A KEGG organism pathway
Organism: Salipaludibacillus sp. LMS25 (Prokaryotes > Bacteria > Bacilli > Salipaludibacillus)
Projected from a reference pathway through KEGG orthologs, so not all of it need apply to this organism.

Genes:
- mfd (MM221_09085): transcription-repair coupling factor [K03723; EC 5.6.2.4]
- uvrA (MM221_05395): excinuclease ABC subunit UvrA [K03701]
- uvrB (MM221_05400): excinuclease ABC subunit UvrB [K03702]
- uvrC (MM221_02830): excinuclease ABC subunit UvrC [K03703]
- pcrA (MM221_13890): DNA helicase PcrA [K03657; EC 5.6.2.4]
- polA (MM221_03015): DNA polymerase I [K02335; EC 2.7.7.7]
- ligA (MM221_13895): NAD-dependent DNA ligase LigA [K01972; EC 6.5.1.2]

Name of this pathway: Nucleotide excision repair - Salipaludibacillus sp. LMS25
KEGG pathway slms03420
Class: Genetic Information Processing > Replication and repair

Nucleotide excision repair (NER) is a mechanism to recognize and repair bulky DNA damage caused by compounds, environmental carcinogens, and exposure to UV-light. In humans hereditary defects in the NER pathway are linked to at least three diseases: xeroderma pigmentosum (XP), Cockayne syndrome (CS), and trichothiodystrophy (TTD). The repair of damaged DNA involves at least 30 polypeptides within two different sub-pathways of NER known as transcription-coupled repair (TCR-NER) and global genome repair (GGR-NER). TCR refers to the expedited repair of lesions located in the actively transcribed strand of genes by RNA polymerase II (RNAP II). In GGR-NER the first step of damage recognition involves XPC-hHR23B complex together with XPE complex (in prokaryotes, uvrAB complex). The following steps of GGR-NER and TCR-NER are similar.
